Organism: candidate division MSBL1 archaeon SCGC-AAA261F19. Proteins placed by automatic annotation (unreviewed entries).

Sub-pathway: L-threonine from L-aspartate
Step 2 of 5: aspartate-semialdehyde dehydrogenase (EC 1.2.1.11). Genes: asd (AKJ45_02245, A0A133V9S9)
  L-aspartate 4-semialdehyde + phosphate + NADP(+) = 4-phospho-L-aspartate + NADPH + H(+) [RHEA:24284]
Step 4 of 5: homoserine kinase (EC 2.7.1.39). Genes: thrB (AKJ45_03570, A0A133V7B1)
  L-homoserine + ATP = O-phospho-L-homoserine + ADP + H(+) [RHEA:13985]

Pathway: L-threonine biosynthesis (amino-acid biosynthesis) in candidate division MSBL1 archaeon SCGC-AAA261F19.
